A KEGG organism pathway
Organism: Streptococcus australis (Prokaryotes > Bacteria > Bacilli > Streptococcus)
Genes are placed on KEGG's reference pathway by orthology. The organism may not use every step.

## Reaction sequence 1
(1) Pyruvate => (S)-2-Acetolactate. (S)-2-Acetolactate + CO2 <=> 2 Pyruvate (R00226, EC 2.2.1.6). Catalysed by acetolactate synthase I/II/III large subunit: ilvB (NCTC3168_00362); acetolactate synthase I/III small subunit: ilvH (NCTC3168_00361).
(2) (S)-2-Acetolactate <=> 3-Hydroxy-3-methyl-2-oxobutanoic acid (R05071, EC 1.1.1.86). Catalysed by ketol-acid reductoisomerase: ilvC (NCTC3168_00360).
(3) 3-Hydroxy-3-methyl-2-oxobutanoic acid <=> (R)-2,3-Dihydroxy-3-methylbutanoate. (R)-2,3-Dihydroxy-3-methylbutanoate + NADP+ <=> 3-Hydroxy-3-methyl-2-oxobutanoic acid + NADPH + H+ (R04440, EC 1.1.1.86). Catalysed by ketol-acid reductoisomerase: ilvC.
  Alternative to steps 2-3: (S)-2-Acetolactate => (R)-2,3-Dihydroxy-3-methylbutanoate. (R)-2,3-Dihydroxy-3-methylbutanoate + NADP+ <=> (S)-2-Acetolactate + NADPH + H+ (R04439, EC 1.1.1.86). Catalysed by ketol-acid reductoisomerase: ilvC.
(4) (R)-2,3-Dihydroxy-3-methylbutanoate => 3-Methyl-2-oxobutanoic acid. (R)-2,3-Dihydroxy-3-methylbutanoate <=> 3-Methyl-2-oxobutanoic acid + H2O (R04441, EC 4.2.1.9). Catalysed by dihydroxy-acid dehydratase: ilvD (NCTC3168_00665).
(5) 3-Methyl-2-oxobutanoic acid => L-Valine. L-Valine + 2-Oxoglutarate <=> 3-Methyl-2-oxobutanoic acid + L-Glutamate (R01214, EC 2.6.1.42). Catalysed by branched-chain amino acid aminotransferase: ilvE (NCTC3168_01766).
(6) New starting compound: 2-Oxobutanoate => (S)-2-Aceto-2-hydroxybutanoate. Pyruvate + 2-Oxobutanoate <=> (S)-2-Aceto-2-hydroxybutanoate + CO2 (R08648, EC 2.2.1.6). Catalysed by acetolactate synthase I/II/III large subunit: ilvB; acetolactate synthase I/III small subunit: ilvH.
(7) (S)-2-Aceto-2-hydroxybutanoate <=> (R)-3-Hydroxy-3-methyl-2-oxopentanoate (R05069, EC 1.1.1.86). Catalysed by ketol-acid reductoisomerase: ilvC.
(8) (R)-3-Hydroxy-3-methyl-2-oxopentanoate <=> (R)-2,3-Dihydroxy-3-methylpentanoate. (R)-2,3-Dihydroxy-3-methylpentanoate + NADP+ <=> (R)-3-Hydroxy-3-methyl-2-oxopentanoate + NADPH + H+ (R05068, EC 1.1.1.86). Catalysed by ketol-acid reductoisomerase: ilvC.
(9) (R)-2,3-Dihydroxy-3-methylpentanoate => (S)-3-Methyl-2-oxopentanoic acid. (R)-2,3-Dihydroxy-3-methylpentanoate <=> (S)-3-Methyl-2-oxopentanoic acid + H2O (R05070, EC 4.2.1.9). Catalysed by dihydroxy-acid dehydratase: ilvD.
(10) (S)-3-Methyl-2-oxopentanoic acid => L-Isoleucine. L-Isoleucine + 2-Oxoglutarate <=> (S)-3-Methyl-2-oxopentanoic acid + L-Glutamate (R02199, EC 2.6.1.42). Catalysed by branched-chain amino acid aminotransferase: ilvE.

## Reaction sequence 2
(1) 3-Methyl-2-oxobutanoic acid + Acetyl-CoA => alpha-Isopropylmalate. alpha-Isopropylmalate + CoA <=> Acetyl-CoA + 3-Methyl-2-oxobutanoic acid + H2O (R01213, EC 2.3.3.13). Catalysed by 2-isopropylmalate synthase: leuA (NCTC3168_01785).
(2) alpha-Isopropylmalate <=> (2R,3S)-3-Isopropylmalate. alpha-Isopropylmalate <=> 2-Isopropylmaleate + H2O (R03968, EC 4.2.1.33). Catalysed by 3-isopropylmalate/(R)-2-methylmalate dehydratase large subunit: leuC (NCTC3168_01782); 3-isopropylmalate/(R)-2-methylmalate dehydratase small subunit: leuD (NCTC3168_01781). Then: (2R,3S)-3-Isopropylmalate <=> 2-Isopropylmaleate + H2O (R04001, EC 4.2.1.33). Catalysed by 3-isopropylmalate/(R)-2-methylmalate dehydratase large subunit: leuC; 3-isopropylmalate/(R)-2-methylmalate dehydratase small subunit: leuD.
(3) (2R,3S)-3-Isopropylmalate => 4-Methyl-2-oxopentanoate. (2R,3S)-3-Isopropylmalate + NAD+ <=> (2S)-2-Isopropyl-3-oxosuccinate + NADH + H+ (R04426, EC 1.1.1.85). Catalysed by 3-isopropylmalate dehydrogenase: leuB (NCTC3168_01784). Then: 4-Methyl-2-oxopentanoate + CO2 <=> (2S)-2-Isopropyl-3-oxosuccinate (R01652). Non-enzymatic.

## Reaction sequence 3 (genes listed for only part of it)
(1) Pyruvate => (R)-2-Methylmalate. Reaction R07399. No gene is listed for this step.
(2) (R)-2-Methylmalate => 2-Methylmaleate. (R)-2-Methylmalate <=> 2-Methylmaleate + H2O (R03896, EC 4.2.1.35). Catalysed by 3-isopropylmalate/(R)-2-methylmalate dehydratase large subunit: leuC; 3-isopropylmalate/(R)-2-methylmalate dehydratase small subunit: leuD.
(3) 2-Methylmaleate => D-erythro-3-Methylmalate. 2-Methylmaleate + H2O <=> D-erythro-3-Methylmalate (R03898, EC 4.2.1.35). Catalysed by 3-isopropylmalate/(R)-2-methylmalate dehydratase large subunit: leuC; 3-isopropylmalate/(R)-2-methylmalate dehydratase small subunit: leuD.
(4) D-erythro-3-Methylmalate => 2-Oxobutanoate. 2-Oxobutanoate + CO2 + NADH + H+ <=> D-erythro-3-Methylmalate + NAD+ (R00994, EC 1.1.1.85). Catalysed by 3-isopropylmalate dehydrogenase: leuB.

## Further reactions
  L-Threonine => 2-Oxobutanoate. L-Threonine <=> 2-Oxobutanoate + Ammonia (R00996, EC 4.3.1.19). Catalysed by threonine dehydratase: ilvA (NCTC3168_00359).
  3-Methyl-2-oxobutanoic acid <=> L-Valine. L-Valine + Pyruvate <=> 3-Methyl-2-oxobutanoic acid + L-Alanine (R01215, EC 2.6.1.66). Catalysed by alanine-synthesizing transaminase: aspC (NCTC3168_01147).
  L-Leucine <=> 4-Methyl-2-oxopentanoate. L-Leucine + 2-Oxoglutarate <=> 4-Methyl-2-oxopentanoate + L-Glutamate (R01090, EC 2.6.1.42). Catalysed by branched-chain amino acid aminotransferase: ilvE.

The pathway described above: Valine, leucine and isoleucine biosynthesis - Streptococcus australis
KEGG pathway saup00290
Class: Metabolism > Amino acid metabolism

## Modules complete in this genome
  Valine/isoleucine biosynthesis, pyruvate => valine / 2-oxobutanoate => isoleucine (M00019)
  Isoleucine biosynthesis, threonine => 2-oxobutanoate => isoleucine (M00570)
  Leucine biosynthesis, 2-oxoisovalerate => 2-oxoisocaproate (M00432)
